A KEGG organism pathway
Organism: Neisseria chenwenguii (Prokaryotes > Bacteria > Betaproteobacteria > Neisseria)
Projected from a reference pathway through KEGG orthologs, so not all of it need apply to this organism.

## Reactions
- Succinate semialdehyde => Succinate. Succinate semialdehyde + NAD+ + H2O <=> Succinate + NADH + H+ (R00713, EC 1.2.1.16, 1.2.1.24). Catalysed by succinate-semialdehyde dehydrogenase: BG910_11910.
- Succinate semialdehyde => Succinate. Succinate semialdehyde + NADP+ + H2O <=> Succinate + NADPH + H+ (R00714, EC 1.2.1.16). Catalysed by succinate-semialdehyde dehydrogenase: BG910_11910.
- L-Glutamate <=> Ammonia + 2-Oxoglutarate. L-Glutamate + NADP+ + H2O <=> 2-Oxoglutarate + Ammonia + NADPH + H+ (R00248, EC 1.4.1.4). Catalysed by glutamate dehydrogenase (NADP+): BG910_03095.
- L-Glutamate => L-Glutamine. ATP + L-Glutamate + Ammonia <=> ADP + Orthophosphate + L-Glutamine (R00253, EC 6.3.1.2). Catalysed by glutamine synthetase: glnA (BG910_08705).
- L-Glutamine => Ammonia + L-Glutamate. L-Glutamine + H2O <=> L-Glutamate + Ammonia (R00256, EC 6.3.5.5). Catalysed by carbamoyl-phosphate synthase large subunit: carB (BG910_08010), BG910_03055; carbamoyl-phosphate synthase small subunit: BG910_07995.
- L-Glutamine => Carbamoyl phosphate. 2 ATP + L-Glutamine + HCO3- + H2O <=> 2 ADP + Orthophosphate + L-Glutamate + Carbamoyl phosphate (R00575, EC 6.3.5.5). Catalysed by carbamoyl-phosphate synthase large subunit: carB, BG910_03055; carbamoyl-phosphate synthase small subunit: BG910_07995.
- L-Glutamine => D-Glucosamine 6-phosphate. L-Glutamine + D-Fructose 6-phosphate <=> L-Glutamate + D-Glucosamine 6-phosphate (R00768, EC 2.6.1.16). Catalysed by glutamine---fructose-6-phosphate transaminase (isomerizing): glmS (BG910_05770).
- L-Glutamine => 5-Phosphoribosylamine. 5-Phosphoribosylamine + Diphosphate + L-Glutamate <=> L-Glutamine + 5-Phospho-alpha-D-ribose 1-diphosphate + H2O (R01072, EC 2.4.2.14). Catalysed by amidophosphoribosyltransferase: BG910_10600.
- L-Alanine <=> Pyruvate. L-Alanine + 2-Oxoglutarate <=> Pyruvate + L-Glutamate (R00258, EC 2.6.1.2). Catalysed by alanine-synthesizing transaminase: BG910_00260.
- L-Aspartate <=> Oxaloacetate. L-Aspartate + 2-Oxoglutarate <=> Oxaloacetate + L-Glutamate (R00355, EC 2.6.1.1). Catalysed by aspartate aminotransferase: BG910_02715.
- L-Asparagine => L-Aspartate. L-Asparagine + H2O <=> L-Aspartate + Ammonia (R00485, EC 3.5.1.1). Catalysed by L-asparaginase: BG910_09050.
- L-Aspartate => N6-(1,2-Dicarboxyethyl)-AMP. GTP + IMP + L-Aspartate <=> GDP + Orthophosphate + N6-(1,2-Dicarboxyethyl)-AMP (R01135, EC 6.3.4.4). Catalysed by adenylosuccinate synthase: BG910_02060.
- N6-(1,2-Dicarboxyethyl)-AMP => Fumarate. N6-(1,2-Dicarboxyethyl)-AMP <=> Fumarate + AMP (R01083, EC 4.3.2.2). Catalysed by adenylosuccinate lyase: BG910_06015.
- L-Aspartate => N-Carbamoyl-L-aspartate. Carbamoyl phosphate + L-Aspartate <=> Orthophosphate + N-Carbamoyl-L-aspartate (R01397, EC 2.1.3.2). Catalysed by aspartate carbamoyltransferase catalytic subunit: pyrB (BG910_04615), BG910_03860; aspartate carbamoyltransferase regulatory subunit: BG910_04610.
- L-Aspartate => N-(L-Arginino)succinate. ATP + L-Citrulline + L-Aspartate <=> AMP + Diphosphate + N-(L-Arginino)succinate (R01954, EC 6.3.4.5). Catalysed by argininosuccinate synthase: BG910_06940.
- N-(L-Arginino)succinate => Fumarate. N-(L-Arginino)succinate <=> Fumarate + L-Arginine (R01086, EC 4.3.2.1). Catalysed by argininosuccinate lyase: argH (BG910_02390).

## Compounds on the reference map, across all species
Ammonia; Pyruvate; L-Glutamate; 2-Oxoglutarate; Oxaloacetate; L-Alanine; Succinate; L-Aspartate; L-Glutamine; Fumarate; L-Asparagine; Citrate; Carbamoyl phosphate; Succinate semialdehyde; 4-Aminobutanoate; D-Glucosamine 6-phosphate; D-Aspartate; N-Carbamoyl-L-aspartate; 2-Oxoglutaramate; N-Acetyl-L-aspartate; 2-Oxosuccinamate; 5-Phosphoribosylamine; N-(L-Arginino)succinate; N6-(1,2-Dicarboxyethyl)-AMP; (S)-1-Pyrroline-5-carboxylate; N-Acetylaspartylglutamate; beta-Citryl-L-glutamate; N-Acetylaspartylglutamylglutamate

The pathway described above: Alanine, aspartate and glutamate metabolism - Neisseria chenwenguii
KEGG pathway nei00250
Class: Metabolism > Amino acid metabolism

## Related pathways
- Glycolysis / Gluconeogenesis; Citrate cycle (TCA cycle); Arginine biosynthesis; Purine metabolism; Pyrimidine metabolism; Glycine, serine and threonine metabolism; Monobactam biosynthesis; Lysine biosynthesis; Arginine and proline metabolism; Histidine metabolism; beta-Alanine metabolism; Cyanoamino acid metabolism; D-Amino acid metabolism; Glutathione metabolism; Amino sugar and nucleotide sugar metabolism; Pyruvate metabolism; Glyoxylate and dicarboxylate metabolism; Butanoate metabolism; C5-Branched dibasic acid metabolism; Nicotinate and nicotinamide metabolism; Pantothenate and CoA biosynthesis; Porphyrin metabolism; Nitrogen metabolism
